Organism: Gluconobacter kanchanaburiensis NBRC 103587. Proteins placed by automatic annotation (unreviewed entries).

Sub-pathway: L-glutamate from L-proline
Step 2 of 2: L-glutamate gamma-semialdehyde dehydrogenase (EC 1.2.1.88); proline dehydrogenase (EC 1.5.5.2). Genes: GKA01_21130 (A0A511B8Z5)
  L-glutamate 5-semialdehyde + NAD(+) + H2O = L-glutamate + NADH + 2 H(+) [RHEA:30235]
  L-proline + a quinone = (S)-1-pyrroline-5-carboxylate + a quinol + H(+) [RHEA:23784]

Pathway: L-proline degradation into L-glutamate (amino-acid degradation) in Gluconobacter kanchanaburiensis NBRC 103587.
